Glutathione metabolism in Klebsiella pneumoniae subsp. ozaenae

Class: Sulfur metabolism. Proteins placed by automatic annotation (unreviewed entries).

Member: glutathione gamma-glutamate hydrolase (EC 3.4.19.13); gamma-glutamyltransferase (EC 2.3.2.2). Genes: ggt (NCTC5050_02703, A0A378AMS0)
  glutathione + H2O = L-cysteinylglycine + L-glutamate [RHEA:28807]
  an S-substituted glutathione + H2O = an S-substituted L-cysteinylglycine + L-glutamate [RHEA:59468]
  an N-terminal (5-L-glutamyl)-[peptide] + an alpha-amino acid = 5-L-glutamyl amino acid + an N-terminal L-alpha-aminoacyl-[peptide] [RHEA:23904]
